# Secondary metabolism > phenolics > coumarin biosynthesis

Organism: Erigeron canadensis
Source: MapMan bin assignment (PLAZA 5.0)

Secondary metabolism > phenolics > coumarin biosynthesis > coumarin synthase (COSY) (1):
- ECA234G2362

Identifier: 9.2.3
Parent bin: Secondary metabolism > phenolics
Child terms with annotated genes: Secondary metabolism > phenolics > coumarin biosynthesis > coumarin synthase (COSY) (1)
